# Corynebacterium jeikeium FDAARGOS_574

Carbohydrate-active enzymes of this genome, by CAZy family (locus or protein name [GenBank protein]).
Taxonomy ID: 38289
Lineage: cellular organisms; Bacteria; Bacillati; Actinomycetota; Actinomycetes; Mycobacteriales; Corynebacteriaceae; Corynebacterium
Glycoside Hydrolases (GH) in 17 proteins; GlycosylTransferases (GT) in 24 proteins; Carbohydrate Esterases (CE) in 5 proteins; Carbohydrate-Binding Modules (CBM) in 2 proteins

GH1
  EGX79_03485 [AYX81325.1]
GH5
  EGX79_04075 [AYX81433.1]
GH13
  EGX79_03915 [AYX81402.1]
  EGX79_04435 [AYX81500.1]
  EGX79_08040 (TreS) [AYX82141.1]
  EGX79_07185 (TreY) [AYX81984.1]
  EGX79_07215 (TreZ) [AYX81988.1]
GH25
  EGX79_00690 [AYX80832.1]
GH65
  EGX79_01550 [AYX80983.1]
GH76
  EGX79_10310 [AYX82531.1]
GH77
  EGX79_08010 (MalQ) [AYX82135.1]
GHnc
  EGX79_00375 (fragment) [AYX80774.1]
  EGX79_08860 [AYX82280.1]
  EGX79_08545 [AYX82227.1]
  EGX79_09230 [AYX82348.1]
GT2
  EGX79_00755 [AYX80845.1]
  EGX79_01500 [AYX82671.1]
  EGX79_02810 [AYX81209.1]
  EGX79_10770 [AYX82611.1]
  EGX79_01505 [AYX80975.1]
  EGX79_06420 [AYX81848.1]
  EGX79_00740 [AYX80842.1]
GT4
  EGX79_07455 [AYX82032.1]
  EGX79_10545 [AYX82574.1]
  EGX79_04080 (GlgA) [AYX81434.1]
  EGX79_00570 [AYX80812.1]
  EGX79_05660 [AYX81705.1]
  EGX79_01610 (MshA) [AYX80993.1]
  EGX79_01910 [AYX81045.1]
GT28
  EGX79_07330 (MurG) [AYX82009.1]
GT35
  EGX79_04495 (GlgP) [AYX81512.1]
GT39
  EGX79_08890 [AYX82286.1]
GT51
  EGX79_00040 [AYX80715.1]
  EGX79_01295 [AYX82668.1]
GT53
  EGX79_00700 [AYX80834.1]
GT85
  EGX79_00705 [AYX80835.1]
GT87
  EGX79_00490 [AYX80797.1]
GT119
  EGX79_07335 (FtsW) [AYX82010.1]
  EGX79_00310 [AYX80763.1]
CE1
  EGX79_10750 [AYX82608.1]
  EGX79_10755 [AYX82609.1]
  EGX79_10775 [AYX82612.1]
CE14
  EGX79_03995 (MshB) [AYX81418.1]
  EGX79_08485 (McA) [AYX82217.1]
CBM48+GH13
  EGX79_04430 (GlgB) [AYX81499.1]
  EGX79_07170 (GlgX) [AYX81981.1]